Vitamin B6 metabolism - Chryseobacterium nepalense
KEGG pathway cnp00750
Organism: Chryseobacterium nepalense (Prokaryotes > Bacteria > Bacteroidota > Chryseobacterium)
The steps and any description are KEGG's general ones. This genome's genes are matched to them by orthology.
Class: Metabolism > Metabolism of cofactors and vitamins

Reactions
* 2-Oxo-3-hydroxy-4-phosphobutanoate <=> O-Phospho-4-hydroxy-L-threonine. O-Phospho-4-hydroxy-L-threonine + 2-Oxoglutarate <=> 2-Oxo-3-hydroxy-4-phosphobutanoate + L-Glutamate (R05085, EC 2.6.1.52). Catalysed by phosphoserine aminotransferase: serC (M0D58_01880).
* 3-Amino-2-oxopropyl phosphate => Pyridoxine phosphate. 3-Amino-2-oxopropyl phosphate + 1-Deoxy-D-xylulose 5-phosphate <=> Pyridoxine phosphate + Orthophosphate + 2 H2O (R05838, EC 2.6.99.2). Catalysed by pyridoxine 5-phosphate synthase: M0D58_16470.
* Pyridoxine phosphate => Pyridoxal phosphate. Pyridoxine phosphate + Oxygen <=> Hydrogen peroxide + Pyridoxal phosphate (R00278, EC 1.4.3.5). Catalysed by pyridoxamine 5'-phosphate oxidase: pdxH (M0D58_15190).
* Pyridoxine <=> Pyridoxal. Pyridoxine + Oxygen <=> Pyridoxal + Hydrogen peroxide (R01711, EC 1.4.3.5). Catalysed by pyridoxamine 5'-phosphate oxidase: pdxH.
* Pyridoxamine phosphate => Pyridoxal phosphate. Pyridoxamine phosphate + H2O + Oxygen <=> Pyridoxal phosphate + Ammonia + Hydrogen peroxide (R00277, EC 1.4.3.5). Catalysed by pyridoxamine 5'-phosphate oxidase: pdxH.
* Pyridoxamine <=> Pyridoxal. Pyridoxamine + H2O + Oxygen <=> Pyridoxal + Ammonia + Hydrogen peroxide (R01710, EC 1.4.3.5). Catalysed by pyridoxamine 5'-phosphate oxidase: pdxH.
